EMBL GEMs Streptococcus iniae YSFST01 82: Glycerophospholipid metabolism
Organism: Streptococcus iniae YSFST01 82
68 reactions and 9 genes.
The model file names no subsystems; reactions are grouped by the subsystem or pathway that their identifiers have in BiGG, VMH, KEGG or MetaCyc, so a group may be only a fragment of its pathway.

reaction | equation | compartment | EC | gene rule | PMID
ACPPAT120: Acyl-(acyl carrier protein):phosphate acyltransferase (C12:0) | Dodecanoyl-ACP (n-C12:0ACP) + H+ + Phosphate => Acyl carrier protein + Dodecanoly-phosphate (n-C12:0) | cytosol | - | plsX | -
APH120: Acylphosphatase (C12:0) | Dodecanoly-phosphate (n-C12:0) + H2O => Dodecanoate (n-C12:0) + 2 H+ + Phosphate | cytosol | - | - | -
2AGPEAT120: 2-acyl-glycerophospho-ethanolamine acyltransferase (n-C12:0) | 2-Acyl-sn-glycero-3-phosphoethanolamine (n-C12:0) + ATP + Dodecanoate (n-C12:0) => AMP + Phosphatidylethanolamine (didodecanoyl, n-C12:0) + Diphosphate | cytosol | - | - | -
ACPPAT140: Acyl-(acyl carrier protein):phosphate acyltransferase (C14:0) | H+ + Myristoyl-ACP (n-C14:0ACP) + Phosphate => Acyl carrier protein + Tetradecanoyl-phosphate (n-C14:0) | cytosol | - | plsX | -
APG3PAT140: Acyl-phosphate:glycerol-3-phosphate acyltransferase (C14:0) | Glycerol 3-phosphate + Tetradecanoyl-phosphate (n-C14:0) => 1-tetradecanoyl-sn-glycerol 3-phosphate + H+ + Phosphate | cytosol | - | WP_003099383.1 | -
AGPAT140: 1-tetradecanoyl-sn-glycerol 3-phosphate O-acyltransferase (n-C14:0) | 1-tetradecanoyl-sn-glycerol 3-phosphate + Myristoyl-ACP (n-C14:0ACP) => Acyl carrier protein + 1,2-ditetradecanoyl-sn-glycerol 3-phosphate | cytosol | 2.3.1.51 | - | -
DASYN140: CDP-diacylglycerol synthetase (n-C14:0) | CTP + H+ + 1,2-ditetradecanoyl-sn-glycerol 3-phosphate => CDP-1,2-ditetradecanoylglycerol + Diphosphate | cytosol | 2.7.7.41 | SI82_RS06210 | -
PGSA140: Phosphatidylglycerol synthase (n-C14:0) | CDP-1,2-ditetradecanoylglycerol + Glycerol 3-phosphate => CMP + H+ + Phosphatidylglycerophosphate (ditetradecanoyl, n-C14:0) | cytosol | - | - | -
PSSA140: Phosphatidylserine syntase (n-C14:0) | CDP-1,2-ditetradecanoylglycerol + L-Serine => CMP + H+ + Phosphatidylserine (ditetradecanoyl, n-C14:0) | cytosol | - | - | -
PSD140: Phosphatidylserine decarboxylase (n-C14:0) | H+ + Phosphatidylserine (ditetradecanoyl, n-C14:0) => CO2 + Phosphatidylethanolamine (ditetradecanoyl, n-C14:0) | cytosol | - | - | -
ACPPAT141: Acyl-(acyl carrier protein):phosphate acyltransferase (C14:1) | H+ + Phosphate + Cis-tetradec-7-enoyl-[acyl-carrier protein] (n-C14:1) => Acyl carrier protein + Tetradecanoyl-phosphate (n-C14:1) | cytosol | - | plsX | -
APH141: Acylphosphatase (C14:1) | H2O + Tetradecanoyl-phosphate (n-C14:1) => 2 H+ + Phosphate + Tetradecenoate (n-C14:1) | cytosol | - | - | -
2AGPEAT141: 2-acyl-glycerophospho-ethanolamine acyltransferase (n-C14:1) | 2-Acyl-sn-glycero-3-phosphoethanolamine (n-C14:1) + ATP + Tetradecenoate (n-C14:1) => AMP + Phosphatidylethanolamine (ditetradec-7-enoyl, n-C14:1) + Diphosphate | cytosol | - | - | -
ACPPAT160: Acyl-(acyl carrier protein):phosphate acyltransferase (C16:0) | H+ + Palmitoyl-ACP (n-C16:0ACP) + Phosphate => Acyl carrier protein + Hexadecanoyl-phosphate (n-C16:0) | cytosol | - | plsX | -
APG3PAT160: Acyl-phosphate:glycerol-3-phosphate acyltransferase (C16:0) | Glycerol 3-phosphate + Hexadecanoyl-phosphate (n-C16:0) => 1-hexadecanoyl-sn-glycerol 3-phosphate + H+ + Phosphate | cytosol | - | WP_003099383.1 | -
AGPAT160: 1-hexadecanoyl-sn-glycerol 3-phosphate O-acyltransferase (n-C16:0) | 1-hexadecanoyl-sn-glycerol 3-phosphate + Palmitoyl-ACP (n-C16:0ACP) => Acyl carrier protein + 1,2-dihexadecanoyl-sn-glycerol 3-phosphate | cytosol | 2.3.1.51 | - | -
DASYN160: CDP-diacylglycerol synthetase (n-C16:0) | CTP + H+ + 1,2-dihexadecanoyl-sn-glycerol 3-phosphate => CDP-1,2-dihexadecanoylglycerol + Diphosphate | cytosol | 2.7.7.41 | SI82_RS06210 | -
CDPPT160 | CDP-1,2-dihexadecanoylglycerol + Myo-Inositol => CMP + H+ + Phosphatidyl 1D myo inositol | cytosol | - | - | -
ACPPAT161: Acyl-(acyl carrier protein):phosphate acyltransferase (C16:1) | H+ + Cis-hexadec-9-enoyl-[acyl-carrier protein] (n-C16:1) + Phosphate => Acyl carrier protein + Hexadecanoyl-phosphate (n-C16:1) | cytosol | - | plsX | -
APH161: Acylphosphatase (C16:1) | H2O + Hexadecanoyl-phosphate (n-C16:1) => 2 H+ + Hexadecenoate (n-C16:1) + Phosphate | cytosol | - | - | -
2AGPEAT161: 2-acyl-glycerophospho-ethanolamine acyltransferase (n-C16:1) | 2-Acyl-sn-glycero-3-phosphoethanolamine (n-C16:1) + ATP + Hexadecenoate (n-C16:1) => AMP + Phosphatidylethanolamine (dihexadec-9enoyl, n-C16:1) + Diphosphate | cytosol | - | - | -
ACPPAT180: Acyl-(acyl carrier protein):phosphate acyltransferase (C18:0) | H+ + Octadecanoyl-ACP (n-C18:0ACP) + Phosphate => Acyl carrier protein + Octadecanoyl-phosphate (n-C18:0) | cytosol | - | plsX | -
APG3PAT180: Acyl-phosphate:glycerol-3-phosphate acyltransferase (C18:0) | Glycerol 3-phosphate + Octadecanoyl-phosphate (n-C18:0) => 1-octadecanoyl-sn-glycerol 3-phosphate + H+ + Phosphate | cytosol | - | WP_003099383.1 | -
AGPAT180: 1-octadecanoyl-sn-glycerol 3-phosphate O-acyltransferase (n-C18:0) | 1-octadecanoyl-sn-glycerol 3-phosphate + Octadecanoyl-ACP (n-C18:0ACP) => Acyl carrier protein + 1,2-dioctadecanoyl-sn-glycerol 3-phosphate | cytosol | 2.3.1.51 | - | -
DASYN180: CDP-diacylglycerol synthetase (n-C18:0) | CTP + H+ + 1,2-dioctadecanoyl-sn-glycerol 3-phosphate => CDP-1,2-dioctadecanoylglycerol + Diphosphate | cytosol | 2.7.7.41 | SI82_RS06210 | -
PGSA180: Phosphatidylglycerol synthase (n-C18:0) | CDP-1,2-dioctadecanoylglycerol + Glycerol 3-phosphate => CMP + H+ + Phosphatidylglycerophosphate (dioctadecanoyl, n-C18:0) | cytosol | 2.7.8.5 | - | -
ACPPAT181: Acyl-(acyl carrier protein):phosphate acyltransferase (C18:1) | H+ + Cis-octadec-11-enoyl-[acyl-carrier protein] (n-C18:1) + Phosphate => Acyl carrier protein + Octadecanoyl-phosphate (n-C18:1) | cytosol | - | plsX | -
APG3PAT181: Acyl-phosphate:glycerol-3-phosphate acyltransferase (C18:1) | Glycerol 3-phosphate + Octadecanoyl-phosphate (n-C18:1) => 1-octadec-11-enoyl-sn-glycerol 3-phosphate + H+ + Phosphate | cytosol | - | WP_003099383.1 | -
AGPAT181: 1-octadec-7-enoyl-sn-glycerol 3-phosphate O-acyltransferase (n-C18:1) | 1-octadec-11-enoyl-sn-glycerol 3-phosphate + Cis-octadec-11-enoyl-[acyl-carrier protein] (n-C18:1) => Acyl carrier protein + 1,2-dioctadec-11-enoyl-sn-glycerol 3-phosphate | cytosol | 2.3.1.51 | - | -
DASYN181: CDP-diacylglycerol synthetase (n-C18:1) | CTP + H+ + 1,2-dioctadec-11-enoyl-sn-glycerol 3-phosphate => CDP-1,2-dioctadec-11-enoylglycerol + Diphosphate | cytosol | 2.7.7.41 | SI82_RS06210 | -
PGSA181: Phosphatidylglycerol synthase (n-C18:1) | CDP-1,2-dioctadec-11-enoylglycerol + Glycerol 3-phosphate => CMP + H+ + Phosphatidylglycerophosphate (dioctadec-11-enoyl, n-C18:1) | cytosol | 2.7.8.5 | - | -
DAGK140: Diacylglycerol kinase (n-C14:0) | 1,2-Diacyl-sn-glycerol (ditetradecanoyl, n-C14:0) + ATP => ADP + H+ + 1,2-ditetradecanoyl-sn-glycerol 3-phosphate | cytosol | - | SI82_RS06040 or SI82_RS06985 | -
DAGK160: Diacylglycerol kinase (n-C16:0) | 1,2-Diacyl-sn-glycerol (dihexadecanoyl, n-C16:0) + ATP => ADP + H+ + 1,2-dihexadecanoyl-sn-glycerol 3-phosphate | cytosol | 2.7.1.107 | SI82_RS06040 or SI82_RS06985 | -
DAGK180: Diacylglycerol kinase (n-C18:0) | 1,2-Diacyl-sn-glycerol (dioctadecanoyl, n-C18:0) + ATP => ADP + H+ + 1,2-dioctadecanoyl-sn-glycerol 3-phosphate | cytosol | - | SI82_RS06040 or SI82_RS06985 | -
DAGK181: Diacylglycerol kinase (n-C18:1) | 1,2-Diacyl-sn-glycerol (dioctadec-11-enoyl, n-C18:1) + ATP => ADP + H+ + 1,2-dioctadec-11-enoyl-sn-glycerol 3-phosphate | cytosol | - | SI82_RS06040 or SI82_RS06985 | -
LPLIPAL2A160: Lysophospholipase L2 (2-acylglycerophosphotidate, n-C16:0) | 2-hexadecanoyl-sn-glycerol 3-phosphate + H2O => Glycerol 3-phosphate + 2 H+ + Hexadecanoate (n-C16:0) | cytosol | 3.1.1.5 | - | -
G3PAT140: Glycerol-3-phosphate acyltransferase (C14:0) | Glycerol 3-phosphate + Myristoyl-ACP (n-C14:0ACP) => 1-tetradecanoyl-sn-glycerol 3-phosphate + Acyl carrier protein | cytosol | 2.3.1.15 | plsX | -
G3PAT160: Glycerol-3-phosphate acyltransferase (C16:0) | Glycerol 3-phosphate + Palmitoyl-ACP (n-C16:0ACP) => 1-hexadecanoyl-sn-glycerol 3-phosphate + Acyl carrier protein | cytosol | 2.3.1.15 | plsX | -
G3PAT180: Glycerol-3-phosphate acyltransferase (C18:0) | Glycerol 3-phosphate + Octadecanoyl-ACP (n-C18:0ACP) => 1-octadecanoyl-sn-glycerol 3-phosphate + Acyl carrier protein | cytosol | 2.3.1.15 | plsX | -
G3PAT181: Glycerol-3-phosphate acyltransferase (C18:1) | Glycerol 3-phosphate + Cis-octadec-11-enoyl-[acyl-carrier protein] (n-C18:1) => 1-octadec-11-enoyl-sn-glycerol 3-phosphate + Acyl carrier protein | cytosol | 2.3.1.15 | plsX | -
G3PD1: Glycerol-3-phosphate dehydrogenase (NAD) | Glycerol 3-phosphate + NAD+ <=> Dihydroxyacetone phosphate + H+ + NADH | cytosol | 1.1.1.94 | SI82_RS09345 | -
G3PD4: Glycerol 3 phosphate dehydrogenase  menaquinone 7 | Glycerol 3-phosphate + Menaquinone 7 => Dihydroxyacetone phosphate + Menaquinol 7 | cytosol | - | glpO | -
2AGPEAT160: 2-acyl-glycerophospho-ethanolamine acyltransferase (n-C16:0) | 2-Acyl-sn-glycero-3-phosphoethanolamine (n-C16:0) + ATP + Hexadecanoate (n-C16:0) => AMP + Phosphatidylethanolamine (dihexadecanoyl, n-C16:0) + Diphosphate | cytosol | 2.3.1.40 | - | -
LPLIPAL2E140: Lysophospholipase L2 (2-acylglycerophosphoethanolamine, n-C14:0) | 2-Acyl-sn-glycero-3-phosphoethanolamine (n-C14:0) + H2O => Sn-Glycero-3-phosphoethanolamine + H+ + Tetradecanoate (n-C14:0) | cytosol | - | - | -
GPDDA2: Glycerophosphodiester phosphodiesterase (Glycerophosphoethanolamine) | Sn-Glycero-3-phosphoethanolamine + H2O => Ethanolamine + Glycerol 3-phosphate + H+ | cytosol | 3.1.4.46 | SI82_RS06315 or SI82_RS03580 | -
LPLIPAL2G140: Lysophospholipase L2 (2-acylglycerophosphoglycerol, n-C14:0) | 2-Acyl-sn-glycero-3-phosphoglycerol (n-C14:0) + H2O => Glycerophosphoglycerol + H+ + Tetradecanoate (n-C14:0) | cytosol | - | - | -
GPDDA4: Glycerophosphodiester phosphodiesterase (Glycerophosphoglycerol) | Glycerophosphoglycerol + H2O => Glycerol + Glycerol 3-phosphate + H+ | cytosol | 3.1.4.46 | SI82_RS06315 or SI82_RS03580 | -
LPLIPAL2G180: Lysophospholipase L2 (2-acylglycerophosphoglycerol, n-C18:0) | 2-Acyl-sn-glycero-3-phosphoglycerol (n-C18:0) + H2O => Glycerophosphoglycerol + H+ + Octadecanoate (n-C18:0) | cytosol | - | - | -
2AGPEAT180: 2-acyl-glycerophospho-ethanolamine acyltransferase (n-C18:0) | 2-Acyl-sn-glycero-3-phosphoethanolamine (n-C18:0) + ATP + Octadecanoate (n-C18:0) => AMP + Phosphatidylethanolamine (dioctadecanoyl, n-C18:0) + Diphosphate | cytosol | 2.3.1.40 | - | -
LPLIPAL2G181: Lysophospholipase L2 (2-acylglycerophosphoglycerol, n-C18:1) | 2-Acyl-sn-glycero-3-phosphoglycerol (n-C18:1) + H2O => Glycerophosphoglycerol + H+ + Octadecenoate (n-C18:1) | cytosol | - | - | -
PAPA140pp: Phosphatidate phosphatase (periplasmic, n-C14:0) | H2O + 1,2-ditetradecanoyl-sn-glycerol 3-phosphate => 1,2-Diacyl-sn-glycerol (ditetradecanoyl, n-C14:0) + Phosphate | periplasm | - | - | -
PAPA180pp: Phosphatidate phosphatase (periplasmic, n-C18:0) | H2O + 1,2-dioctadecanoyl-sn-glycerol 3-phosphate => 1,2-Diacyl-sn-glycerol (dioctadecanoyl, n-C18:0) + Phosphate | periplasm | - | - | -
PAPA181pp: Phosphatidate phosphatase (periplasmic, n-C18:1) | H2O + 1,2-dioctadec-11-enoyl-sn-glycerol 3-phosphate => 1,2-Diacyl-sn-glycerol (dioctadec-11-enoyl, n-C18:1) + Phosphate | periplasm | - | - | -
PGPP140pp: Phosphatidylglycerol phosphate phosphatase (periplasm, n-C14:0) | H2O + Phosphatidylglycerophosphate (ditetradecanoyl, n-C14:0) => Phosphatidylglycerol (ditetradecanoyl, n-C14:0) + Phosphate | periplasm | - | - | -
PLIPA1G140pp: Phospholipase A1 (phosphatidylglycerol, n-C14:0) (periplasm) | H2O + Phosphatidylglycerol (ditetradecanoyl, n-C14:0) => 2-Acyl-sn-glycero-3-phosphoglycerol (n-C14:0) + H+ + Tetradecanoate (n-C14:0) | periplasm | - | - | -
PGPP180pp: Phosphatidylglycerol phosphate phosphatase (periplasm, n-C18:0) | H2O + Phosphatidylglycerophosphate (dioctadecanoyl, n-C18:0) => Phosphatidylglycerol (dioctadecanoyl, n-C18:0) + Phosphate | periplasm | 3.1.3.27 | - | -
PLIPA1G180pp: Phospholipase A1 (phosphatidylglycerol, n-C18:0) (periplasm) | H2O + Phosphatidylglycerol (dioctadecanoyl, n-C18:0) => 2-Acyl-sn-glycero-3-phosphoglycerol (n-C18:0) + H+ + Octadecanoate (n-C18:0) | periplasm | - | - | -
PGPP181pp: Phosphatidylglycerol phosphate phosphatase (periplasm, n-C18:1) | H2O + Phosphatidylglycerophosphate (dioctadec-11-enoyl, n-C18:1) => Phosphatidylglycerol (dioctadec-11-enoyl, n-C18:1) + Phosphate | periplasm | 3.1.3.27 | - | -
PLIPA1G181pp: Phospholipase A1 (phosphatidylglycerol, n-C18:1) (periplasm) | H2O + Phosphatidylglycerol (dioctadec-11-enoyl, n-C18:1) => 2-Acyl-sn-glycero-3-phosphoglycerol (n-C18:1) + H+ + Octadecenoate (n-C18:1) | periplasm | - | - | -
PLIPA1A160pp: Phospholipase A1 (phosphatidate, n-C16:0) (periplasm) | H2O + 1,2-dihexadecanoyl-sn-glycerol 3-phosphate => 2-hexadecanoyl-sn-glycerol 3-phosphate + Hexadecanoate (n-C16:0) | periplasm | 3.1.1.32 | - | -
PLIPA1E120pp: Phospholipase A1 (phosphatidylethanolamine, n-C12:0) (periplasm) | H2O + Phosphatidylethanolamine (didodecanoyl, n-C12:0) => 2-Acyl-sn-glycero-3-phosphoethanolamine (n-C12:0) + Dodecanoate (n-C12:0) + H+ | periplasm | - | - | -
PLIPA1E140pp: Phospholipase A1 (phosphatidylethanolamine, n-C14:0) (periplasm) | H2O + Phosphatidylethanolamine (ditetradecanoyl, n-C14:0) => 2-Acyl-sn-glycero-3-phosphoethanolamine (n-C14:0) + H+ + Tetradecanoate (n-C14:0) | periplasm | - | - | -
PLIPA1E141pp: Phospholipase A1 (phosphatidylethanolamine, n-C14:1) (periplasm) | H2O + Phosphatidylethanolamine (ditetradec-7-enoyl, n-C14:1) => 2-Acyl-sn-glycero-3-phosphoethanolamine (n-C14:1) + H+ + Tetradecenoate (n-C14:1) | periplasm | - | - | -
PLIPA1E160pp: Phospholipase A1 (phosphatidylethanolamine, n-C16:0) (periplasm) | H2O + Phosphatidylethanolamine (dihexadecanoyl, n-C16:0) => 2-Acyl-sn-glycero-3-phosphoethanolamine (n-C16:0) + H+ + Hexadecanoate (n-C16:0) | periplasm | 3.1.1.32 | - | -
PLIPA1E161pp: Phospholipase A1 (phosphatidylethanolamine, n-C16:1) (periplasm) | H2O + Phosphatidylethanolamine (dihexadec-9enoyl, n-C16:1) => 2-Acyl-sn-glycero-3-phosphoethanolamine (n-C16:1) + H+ + Hexadecenoate (n-C16:1) | periplasm | - | - | -
PLIPA1E180pp: Phospholipase A1 (phosphatidylethanolamine, n-C18:0) (periplasm) | H2O + Phosphatidylethanolamine (dioctadecanoyl, n-C18:0) => 2-Acyl-sn-glycero-3-phosphoethanolamine (n-C18:0) + H+ + Octadecanoate (n-C18:0) | periplasm | 3.1.1.32 | - | -
PLIPA2A160pp: Phospholipase A2 (phosphatidate, n-C16:0) (periplasm) | H2O + 1,2-dihexadecanoyl-sn-glycerol 3-phosphate => 1-hexadecanoyl-sn-glycerol 3-phosphate + H+ + Hexadecanoate (n-C16:0) | periplasm | 3.1.1.4 | - | -
LPLIPAL1A160pp: Lysophospholipase L1 (2-acylglycerophosphotidate, n-C16:0) (periplasm) | 1-hexadecanoyl-sn-glycerol 3-phosphate + H2O => Glycerol 3-phosphate + H+ + Hexadecanoate (n-C16:0) | periplasm | 3.1.1.5 | - | -

Genes: plsX, WP_003099383.1, SI82_RS06040, SI82_RS06985, SI82_RS06210, SI82_RS09345, glpO, SI82_RS06315, SI82_RS03580